One subsystem of Gut microbiome atlas model msp_0739c, a genome-scale metabolic model of Prevotella timonensis (metagenomic species pangenome msp_0739c): 3 reactions.
The model file names no subsystems; reactions are grouped by the subsystem or pathway that their identifiers have in BiGG, VMH, KEGG or MetaCyc, so a group may be only a fragment of its pathway.

1. Selenocystathionine L-homocysteine-lyase (deaminating), EC 4.4.1.8
   H2O + Selenocystathionine -> NH3 + Pyruvate + Selenohomocysteine  (cytosol)

2. Hydrogen selenide:NADP+ oxidoreductase, EC 1.8.1.-
   3 NADPH + 3 H+ + Selenite -> 3 H2O + 3 NADP + Selenide  (cytosol)

3. ATP:selenide, water phosphotransferase, EC 2.7.9.3
   H2O + ATP + Selenide <-> Phosphate + AMP + 2 H+ + Selenophosphate  (cytosol)

Subsystem: Selenocompound metabolism